Organism: Halomonas cerina. Proteins placed by automatic annotation (unreviewed entries).

Sub-pathway: 3-deoxy-D-manno-octulosonate from D-ribulose 5-phosphate
Step 2 of 3: 3-deoxy-8-phosphooctulonate synthase (EC 2.5.1.55). Genes: kdsA (FHR94_002011, A0A839VDN8)
  D-arabinose 5-phosphate + phosphoenolpyruvate + H2O = 3-deoxy-alpha-D-manno-2-octulosonate-8-phosphate + phosphate [RHEA:14053]

Pathway: 3-deoxy-D-manno-octulosonate biosynthesis (carbohydrate biosynthesis) in Halomonas cerina.
